L-histidine biosynthesis in Streptomyces nanshensis

Class: Amino-acid biosynthesis. Proteins placed by automatic annotation (unreviewed entries).

Sub-pathway: L-histidine from 5-phospho-alpha-D-ribose 1-diphosphate
Step 1 of 9: ATP phosphoribosyltransferase (EC 2.4.2.17). Genes: hisG (AN218_23070, A0A1E7KZH0), hisG (AN218_07760, A0A1E7L8P5), hisG (AN221_39770, A0A1E7LHE3)
  1-(5-phospho-beta-D-ribosyl)-ATP + diphosphate = 5-phospho-alpha-D-ribose 1-diphosphate + ATP [RHEA:18473]
Step 2 of 9: phosphoribosyl-ATP diphosphatase (EC 3.6.1.31). Genes: hisE (AN218_07765, A0A1E7L8R0), hisE (AN221_39765, A0A1E7LGK8)
  1-(5-phospho-beta-D-ribosyl)-ATP + H2O = 1-(5-phospho-beta-D-ribosyl)-5'-AMP + diphosphate + H(+) [RHEA:22828]
Step 3 of 9: phosphoribosyl-AMP cyclohydrolase (EC 3.5.4.19); phosphoribosyl-ATP diphosphatase (EC 3.6.1.31). Genes: hisI (AN218_32785, A0A1E7KGV0), hisI (AN221_27550, A0A1E7LM92)
  1-(5-phospho-beta-D-ribosyl)-5'-AMP + H2O = 1-(5-phospho-beta-D-ribosyl)-5-[(5-phospho-beta-D-ribosylamino)methylideneamino]imidazole-4-carboxamide [RHEA:20049]
  1-(5-phospho-beta-D-ribosyl)-ATP + H2O = 1-(5-phospho-beta-D-ribosyl)-5'-AMP + diphosphate + H(+) [RHEA:22828]
Step 4 of 9: 1-(5-phosphoribosyl)-5-[(5-phosphoribosylamino)methylideneamino]imidazole-4-carboxamide isomerase (EC 5.3.1.16); phosphoribosylanthranilate isomerase (EC 5.3.1.24). Genes: priA (AN218_02190, A0A1E7LBW4), priA (AN221_27600, A0A1E7LM39)
  1-(5-phospho-beta-D-ribosyl)-5-[(5-phospho-beta-D-ribosylamino)methylideneamino]imidazole-4-carboxamide = 5-[(5-phospho-1-deoxy-D-ribulos-1-ylimino)methylamino]-1-(5-phospho-beta-D-ribosyl)imidazole-4-carboxamide [RHEA:15469]
  N-(5-phospho-beta-D-ribosyl)anthranilate = 1-(2-carboxyphenylamino)-1-deoxy-D-ribulose 5-phosphate [RHEA:21540]
Step 5 of 9: imidazole glycerol-phosphate synthase (EC 4.3.2.10). Genes: hisF (AN218_02180, A0A1E7LBY1), hisF (AN221_27590, A0A1E7LMZ0)
  5-[(5-phospho-1-deoxy-D-ribulos-1-ylimino)methylamino]-1-(5-phospho-beta-D-ribosyl)imidazole-4-carboxamide + L-glutamine = D-erythro-1-(imidazol-4-yl)glycerol 3-phosphate + 5-amino-1-(5-phospho-beta-D-ribosyl)imidazole-4-carboxamide + L-glutamate + H(+) [RHEA:24793]
Step 5 of 9: imidazole glycerol-phosphate synthase (EC 4.3.2.10); glutaminase (EC 3.5.1.2). Genes: hisH (AN218_02195, A0A1E7LC51), hisH (AN221_27605, A0A1E7LM99)
  5-[(5-phospho-1-deoxy-D-ribulos-1-ylimino)methylamino]-1-(5-phospho-beta-D-ribosyl)imidazole-4-carboxamide + L-glutamine = D-erythro-1-(imidazol-4-yl)glycerol 3-phosphate + 5-amino-1-(5-phospho-beta-D-ribosyl)imidazole-4-carboxamide + L-glutamate + H(+) [RHEA:24793]
  L-glutamine + H2O = L-glutamate + NH4(+) [RHEA:15889]
Step 6 of 9: imidazoleglycerol-phosphate dehydratase (EC 4.2.1.19). Genes: hisB (AN218_02205, A0A1E7LC99), hisB (AN221_27615, A0A1E7LM68)
  D-erythro-1-(imidazol-4-yl)glycerol 3-phosphate = 3-(imidazol-4-yl)-2-oxopropyl phosphate + H2O [RHEA:11040]
Step 7 of 9: histidinol-phosphate transaminase (EC 2.6.1.9). Genes: hisC (AN218_02210, A0A1E7LC89), hisC (AN221_27620, A0A1E7LM48)
  L-histidinol phosphate + 2-oxoglutarate = 3-(imidazol-4-yl)-2-oxopropyl phosphate + L-glutamate [RHEA:23744]
Step 8 of 9: histidinol-phosphatase (EC 3.1.3.15). Genes: AN221_40915 (A0A1E7LFW6)
  L-histidinol phosphate + H2O = L-histidinol + phosphate [RHEA:14465]
Step 8 of 9: histidinol-phosphatase (EC 3.1.3.15); inositol-phosphate phosphatase (EC 3.1.3.25). Genes: AN218_13535 (A0A1E7L5M5)
  L-histidinol phosphate + H2O = L-histidinol + phosphate [RHEA:14465]
  a myo-inositol phosphate + H2O = myo-inositol + phosphate [RHEA:24056]
Step 9 of 9: histidinol dehydrogenase (EC 1.1.1.23). Genes: hisD (AN218_02215, A0A1E7LBW9), hisD (AN221_27625, A0A1E7LM47)
  L-histidinol + 2 NAD(+) + H2O = L-histidine + 2 NADH + 3 H(+) [RHEA:20641]
